MapMan bin: 19 > 2 > 2 > 12 > 3 > 3 > 47
Species: Solanum tuberosum
Database: MapMan bin assignment (Mercator4 v7, UniTato)
Identifier: 19.2.2.12.3.3.47
Parent bin: Protein homeostasis > ubiquitin-proteasome system > ubiquitin-fold protein conjugation > CULLIN-based E3 ubiquitin ligase activities > CUL1-based/SCF E3 ubiquitin ligase complexes > F-BOX regulatory substrate adaptor activities

Genes assigned to this bin (1):
- Soltu.DM.12G008470
